Paenibacillus kribbensis AM49

Carbohydrate-active enzymes of this genome, by CAZy family (locus or protein name [GenBank protein]).
Taxonomy ID: 172713
Lineage: cellular organisms; Bacteria; Bacillati; Bacillota; Bacilli; Caryophanales; Paenibacillaceae; Paenibacillus
Glycoside Hydrolases (GH) in 133 proteins; GlycosylTransferases (GT) in 63 proteins; Polysaccharide Lyases (PL) in 14 proteins; Carbohydrate Esterases (CE) in 20 proteins; Auxiliary Activitys (AA) in 1 proteins; Carbohydrate-Binding Modules (CBM) in 50 proteins

GH1
  B4V02_00515 [ASR45295.1]
  B4V02_13885 [ASR47687.1]
  B4V02_03940 [ASR45908.1]
  B4V02_22030 [ASR49186.1]
  B4V02_13185 [ASR47559.1]
  B4V02_07510 [ASR46537.1]
  B4V02_13905 [ASR47691.1]
  B4V02_17920 [ASR48443.1]
  B4V02_04565 [ASR46010.1]
  B4V02_16755 [ASR48230.1]
  B4V02_13500 [ASR47615.1]
  B4V02_05770 [ASR46230.1]
  B4V02_05855 [ASR46247.1]
  B4V02_03310 [ASR45794.1]
GH2
  B4V02_23960 [ASR49522.1]
  B4V02_22080 [ASR49194.1]
  B4V02_00925 [ASR45369.1]
  B4V02_22295 [ASR49235.1]
  B4V02_15910 [ASR48075.1]
GH3
  B4V02_23465 [ASR49427.1]
  B4V02_19570 [ASR48734.1]
  B4V02_12525 [ASR47443.1]
  B4V02_20490 [ASR48906.1]
GH3+CBM6
  B4V02_01425 [ASR45458.1]
GH4
  B4V02_12530 [ASR47444.1]
  B4V02_20240 [ASR48861.1]
  B4V02_19900 [ASR48797.1]
  B4V02_05570 [ASR46195.1]
GH5
  B4V02_01115 [ASR45403.1]
  B4V02_07145 [ASR46467.1]
GH5+CBM3
  B4V02_06945 [ASR46431.1]
GH5+CBM46
  B4V02_25495 [ASR49789.1]
GH6+CBM3
  B4V02_19895 [ASR48796.1]
GH9+CBM3+CBM3
  B4V02_06755 [ASR46400.1]
GH10
  B4V02_25670 [ASR49819.1]
  B4V02_16590 [ASR48200.1]
GH11+CBM36
  B4V02_19730 [ASR48765.1]
GH13
  B4V02_12595 [ASR49943.1]
  B4V02_22065 [ASR49192.1]
  B4V02_22850 [ASR49339.1]
  B4V02_01015 [ASR45384.1]
  B4V02_21665 [ASR49117.1]
GH13+CBM26
  B4V02_12330 [ASR47410.1]
GH14+CBM25+CBM25+GH13
  B4V02_00660 [ASR45322.1]
GH16
  B4V02_25620 [ASR49810.1]
GH18
  B4V02_22960 [ASR49361.1]
  B4V02_17345 [ASR48335.1]
  B4V02_04330 [ASR45984.1]
GH23
  B4V02_08590 [ASR46730.1]
  B4V02_16950 [ASR48263.1]
GH25
  B4V02_11255 [ASR47221.1]
  B4V02_08955 [ASR46798.1]
  B4V02_19380 [ASR48701.1]
GH26
  B4V02_19235 [ASR48673.1]
  B4V02_09005 [ASR46808.1]
GH27
  B4V02_13565 [ASR47628.1]
GH28
  B4V02_08925 [ASR49908.1]
  B4V02_22345 [ASR49245.1]
GH30
  B4V02_21910 [ASR49164.1]
  B4V02_20485 [ASR48905.1]
GH30+CBM35
  B4V02_16580 [ASR48198.1]
GH30+CBM35+GH30+CBM35
  B4V02_12325 [ASR47409.1]
GH31
  B4V02_15815 [ASR48057.1]
GH32
  B4V02_23600 [ASR49453.1]
  B4V02_20070 [ASR48828.1]
  B4V02_21620 [ASR49109.1]
  B4V02_19565 [ASR48733.1]
GH33
  B4V02_22535 [ASR49282.1]
GH35
  B4V02_13160 [ASR47554.1]
GH36
  B4V02_12110 [ASR47378.1]
  B4V02_16090 [ASR48107.1]
GH38
  B4V02_24065 [ASR49542.1]
  B4V02_07625 [ASR46553.1]
GH42
  B4V02_21825 [ASR49147.1]
  B4V02_15625 [ASR48021.1]
  B4V02_09290 [ASR46858.1]
GH43
  B4V02_23530 [ASR49440.1]
  B4V02_12805 (fragment) [ASR47489.1]
  B4V02_00525 [ASR45297.1]
  B4V02_15980 [ASR48088.1]
  B4V02_15975 [ASR48087.1]
  B4V02_21095 [ASR49013.1]
GH43+CBM13
  B4V02_17360 [ASR48338.1]
GH43+CBM42
  B4V02_13095 [ASR47543.1]
GH43+CBM6+CBM35
  B4V02_12320 [ASR47408.1]
GH43+CBM6+CBM36
  B4V02_13365 [ASR47593.1]
GH43+CBM91
  B4V02_16595 [ASR48201.1]
  B4V02_08940 [ASR46795.1]
  B4V02_13360 [ASR47592.1]
GH44+CBM35+GH26+CBM3
  B4V02_02460 [ASR45652.1]
GH48+CBM3
  B4V02_13295 [ASR47579.1]
GH51
  B4V02_24145 [ASR49556.1]
  B4V02_23385 [ASR49412.1]
  B4V02_09830 [ASR46955.1]
GH52
  B4V02_00670 [ASR45324.1]
GH53
  B4V02_09295 [ASR46859.1]
GH65
  B4V02_23775 [ASR49488.1]
  B4V02_12625 [ASR47459.1]
GH67
  B4V02_00665 [ASR45323.1]
GH68
  B4V02_21625 [ASR49110.1]
GH74+CBM3
  B4V02_11680 [ASR47297.1]
GH78
  B4V02_07560 [ASR46545.1]
GH81+CBM56+CBM56
  B4V02_03620 [ASR45851.1]
GH84
  B4V02_23295 [ASR49395.1]
GH88
  B4V02_14295 [ASR47764.1]
GH94
  B4V02_23470 [ASR49428.1]
  B4V02_13315 [ASR47583.1]
GH95
  B4V02_03935 [ASR45907.1]
GH105
  B4V02_21370 [ASR50020.1]
  B4V02_16895 [ASR49977.1]
  B4V02_00605 [ASR45311.1]
GH106
  B4V02_13125 [ASR47547.1]
GH115
  B4V02_09220 [ASR46844.1]
GH123
  B4V02_12930 [ASR47511.1]
GH126
  B4V02_01210 [ASR45421.1]
GH127
  B4V02_24120 [ASR49551.1]
GH130
  B4V02_01065 [ASR45393.1]
  B4V02_01090 [ASR45398.1]
GH140
  B4V02_05260 [ASR49873.1]
  B4V02_04545 [ASR46006.1]
GH146
  B4V02_24090 [ASR50035.1]
  B4V02_16080 [ASR48105.1]
  B4V02_12855 [ASR47498.1]
GT1
  B4V02_03485 [ASR45824.1]
  B4V02_08045 [ASR46629.1]
GT2
  B4V02_02655 [ASR49851.1]
  B4V02_24205 [ASR49567.1]
  B4V02_23360 [ASR49407.1]
  B4V02_02660 [ASR49852.1]
  B4V02_05705 [ASR46217.1]
  B4V02_03825 [ASR45887.1]
  B4V02_19290 [ASR48683.1]
  B4V02_02400 [ASR45641.1]
  B4V02_05235 [ASR46135.1]
  B4V02_17850 [ASR48429.1]
  B4V02_05140 [ASR46117.1]
  B4V02_02615 [ASR45681.1]
  B4V02_05160 [ASR46121.1]
  B4V02_05220 [ASR46132.1]
  B4V02_13960 [ASR47701.1]
  B4V02_22600 [ASR49293.1]
  B4V02_01220 [ASR45423.1]
  B4V02_05150 [ASR46119.1]
  B4V02_03830 [ASR45888.1]
  B4V02_05230 [ASR46134.1]
  B4V02_19265 [ASR48679.1]
  B4V02_13965 [ASR47702.1]
  B4V02_02395 [ASR45640.1]
  B4V02_05690 [ASR46214.1]
  B4V02_02630 [ASR45684.1]
  B4V02_05145 [ASR46118.1]
GT2+GT4
  B4V02_02590 [ASR45676.1]
GT4
  B4V02_05240 [ASR46136.1]
  B4V02_05195 [ASR46127.1]
  B4V02_16200 [ASR48128.1]
  B4V02_19255 [ASR48677.1]
  B4V02_19180 [ASR48662.1]
  B4V02_19260 [ASR48678.1]
  B4V02_15845 [ASR48062.1]
  B4V02_19175 [ASR48661.1]
  B4V02_05700 [ASR46216.1]
  B4V02_05245 [ASR46137.1]
  B4V02_05270 [ASR46141.1]
  B4V02_19250 [ASR48676.1]
  B4V02_10655 [ASR47113.1]
  B4V02_05115 [ASR46112.1]
GT5
  B4V02_11605 [ASR47283.1]
GT26
  B4V02_02095 [ASR49847.1]
  B4V02_19170 [ASR48660.1]
  B4V02_19280 [ASR48681.1]
GT28
  B4V02_22190 [ASR49215.1]
  B4V02_17860 [ASR48431.1]
  B4V02_03355 [ASR45802.1]
  B4V02_08735 [ASR46759.1]
GT51
  B4V02_09760 [ASR49916.1]
  B4V02_24655 [ASR49637.1]
  B4V02_09485 [ASR46890.1]
  B4V02_11190 [ASR47211.1]
GT119
  B4V02_08730 [ASR46758.1]
  B4V02_09540 [ASR46900.1]
  B4V02_01925 [ASR45551.1]
GT121
  B4V02_19285 [ASR48682.1]
GTnc
  B4V02_02295 [ASR45622.1]
GTnc+GT2
  B4V02_17170 [ASR48303.1]
PL1
  B4V02_07100 [ASR46460.1]
  B4V02_17750 [ASR48411.1]
PL1+CBM108+CE8
  B4V02_03565 [ASR45840.1]
PL1+CBM77
  B4V02_24245 [ASR49574.1]
PL3
  B4V02_20590 [ASR48926.1]
PL9
  B4V02_07980 [ASR46616.1]
  B4V02_00615 [ASR45313.1]
PL10
  B4V02_17045 [ASR48279.1]
PL11
  B4V02_20450 [ASR48898.1]
  B4V02_20095 [ASR48833.1]
PL12
  B4V02_07215 [ASR46481.1]
PL33
  B4V02_14305 [ASR47766.1]
CE2
  B4V02_05480 [ASR46179.1]
CE4
  B4V02_15085 [ASR49963.1]
  B4V02_03065 [ASR45765.1]
  B4V02_00595 [ASR45309.1]
  B4V02_06600 [ASR46370.1]
  B4V02_16515 [ASR48186.1]
  B4V02_11630 [ASR47288.1]
  B4V02_18895 [ASR48612.1]
  B4V02_22845 [ASR49338.1]
CE4+CBM36
  B4V02_19735 [ASR48766.1]
CE7
  B4V02_01095 [ASR45399.1]
  B4V02_06960 [ASR46434.1]
CE8
  B4V02_08935 [ASR46794.1]
CE9
  B4V02_05330 [ASR46153.1]
CE12
  B4V02_21375 [ASR49061.1]
  B4V02_13820 [ASR47675.1]
  B4V02_18000 [ASR48454.1]
  B4V02_08895 [ASR46787.1]
CE14
  B4V02_10650 [ASR47112.1]
AA10+CBM5
  B4V02_04845 [ASR46062.1]
CBM13+PL1
  B4V02_08085 [ASR46637.1]
CBM22+CBM22+GH10
  B4V02_00895 [ASR45363.1]
CBM26+GH13
  B4V02_12335 [ASR47411.1]
CBM32
  B4V02_19040 [ASR48635.1]
  B4V02_21955 [ASR49173.1]
CBM34+GH13
  B4V02_22825 [ASR49334.1]
CBM35+GH26+CBM3
  B4V02_23745 [ASR49482.1]
CBM48+GH13
  B4V02_11600 [ASR47282.1]
CBM48+GH13+CBM41
  B4V02_06745 [ASR46398.1]
CBM50
  B4V02_11325 [ASR49932.1]
  B4V02_19445 [ASR50001.1]
  B4V02_25455 [ASR49781.1]
  B4V02_11625 [ASR47287.1]
  B4V02_19510 [ASR48722.1]
CBM50+CBM50
  B4V02_16480 [ASR48180.1]
  B4V02_06090 [ASR46287.1]
CBM61+GH53+CBM61
  B4V02_25650 [ASR49816.1]
CBM63
  B4V02_08130 [ASR46646.1]
CBM66+CBM66+GH32+CBM66
  B4V02_20065 [ASR48827.1]
CBM66+PL1
  B4V02_23805 [ASR49494.1]